Organism: Aegilops tauschii
Source: MapMan bin assignment (PLAZA 5.0)

Genes assigned to this bin (8):
AET0Gv20003000, AET2Gv21048600, AET2Gv21139200, AET3Gv20944700, AET3Gv20947000, AET5Gv21185600, AET6Gv20353200, AET6Gv20929100

MapMan bin: Multi-process regulation > Rop-GTPase regulatory system > ROP GTPase effector activities > GTPase effector (RIC)
Identifier: 27.4.5.2
Parent bin: Multi-process regulation > Rop-GTPase regulatory system > ROP GTPase effector activities
